Pathway: Biosynthesis of type II polyketide backbone - Streptomyces rectiverticillatus
KEGG pathway srk01056
Organism: Streptomyces rectiverticillatus (Prokaryotes > Bacteria > Actinomycetota > Streptomyces)
The steps and any description are KEGG's general ones. This genome's genes are matched to them by orthology.
Class: Metabolism > Metabolism of terpenoids and polyketides

Reactions:
  Malonyl-CoA => 3,5,7,9,11,13,15-Heptaoxo-hexadecanoyl-[acp]. 8 Malonyl-CoA + Acyl-carrier protein <=> 3,5,7,9,11,13,15-Heptaoxo-hexadecanoyl-[acp] + 8 CO2 + 8 CoA (R09258, EC 2.3.1.-). Catalysed by minimal PKS ketosynthase (KS/KS alpha): FGW37_04255, FGW37_16265; minimal PKS chain-length factor (CLF/KS beta): FGW37_04260, FGW37_16270; minimal PKS acyl carrier protein: FGW37_04265, FGW37_16275.
  3,5,7,9,11,13,15-Heptaoxo-hexadecanoyl-[acp] <=> 7,9,12-Octaketide intermediate 1 (R09259). Catalysed by minimal PKS ketosynthase (KS/KS alpha): FGW37_04255, FGW37_16265; minimal PKS chain-length factor (CLF/KS beta): FGW37_04260, FGW37_16270; minimal PKS acyl carrier protein: FGW37_04265, FGW37_16275.
  7,9,12-Octaketide intermediate 1 => 7,9,12-Octaketide intermediate 2. 7,9,12-Octaketide intermediate 1 + NADPH + H+ <=> 7,9,12-Octaketide intermediate 2 + NADP+ (R09262, EC 1.1.1.-). Catalysed by ketoreductase: FGW37_04270, FGW37_16250.
  7,9,12-Octaketide intermediate 2 => 7,9,12-Octaketide intermediate 3. 7,9,12-Octaketide intermediate 2 <=> 7,9,12-Octaketide intermediate 3 + 2 H2O (R09265, EC 4.2.1.-). Catalysed by aromatase: FGW37_04275, FGW37_16280.
  Malonamoyl-[acyl-carrier protein] + Malonyl-CoA => 18-Carbamoyl-3,5,7,9,11,13,15,17-octaoxooctadecanoyl-[acp]. Malonamoyl-[acyl-carrier protein] + 8 Malonyl-CoA <=> 18-Carbamoyl-3,5,7,9,11,13,15,17-octaoxooctadecanoyl-[acp] + 8 CO2 + 8 CoA (R11516, EC 2.3.1.260). Catalysed by minimal PKS ketosynthase (KS/KS alpha): FGW37_04255, FGW37_16265; minimal PKS chain-length factor (CLF/KS beta): FGW37_04260, FGW37_16270; minimal PKS acyl carrier protein: FGW37_04265, FGW37_16275.
  18-Carbamoyl-3,5,7,9,11,13,15,17-octaoxooctadecanoyl-[acp] => C-9 Reduced nonaketamide. 18-Carbamoyl-3,5,7,9,11,13,15,17-octaoxooctadecanoyl-[acp] + NADPH + H+ <=> C-9 Reduced nonaketamide + NADP+ (R06642, EC 1.1.1.-). Catalysed by ketoreductase: FGW37_04270, FGW37_16250.
  Malonyl-CoA => 3,5,7,9,11,13,15,17,19-Nonaoxo-eicosanoyl-[acp]. 10 Malonyl-CoA + Acyl-carrier protein <=> 3,5,7,9,11,13,15,17,19-Nonaoxo-eicosanoyl-[acp] + 10 CO2 + 10 CoA (R06643, EC 2.3.1.235, 2.3.1.-). Catalysed by minimal PKS ketosynthase (KS/KS alpha): FGW37_04255, FGW37_16265; minimal PKS chain-length factor (CLF/KS beta): FGW37_04260, FGW37_16270; minimal PKS acyl carrier protein: FGW37_04265, FGW37_16275.
  7,9,12-Decaketide intermediate 1 => 7,9,12-Decaketide intermediate 2. 7,9,12-Decaketide intermediate 1 + NADPH + H+ <=> 7,9,12-Decaketide intermediate 2 + NADP+ (R09263, EC 1.1.1.-). Catalysed by ketoreductase: FGW37_04270, FGW37_16250.
  Acetyl-CoA + Malonyl-CoA => 3,5,7,9,11,13,15-Heptaoxo-hexadecanoyl-[acp]. Acetyl-CoA + 7 Malonyl-CoA + Acyl-carrier protein <=> 3,5,7,9,11,13,15-Heptaoxo-hexadecanoyl-[acp] + 7 CO2 + 7 CoA (R06635, EC 2.3.1.-). Catalysed by minimal PKS ketosynthase (KS/KS alpha): FGW37_04255, FGW37_16265; minimal PKS chain-length factor (CLF/KS beta): FGW37_04260, FGW37_16270; minimal PKS acyl carrier protein: FGW37_04265, FGW37_16275.
  Butanoyl-CoA + Malonyl-CoA => 3,5,7,9,11,13,15-Heptaoxo-octadecanoyl-[acp]. Butanoyl-CoA + 7 Malonyl-CoA + Acyl-carrier protein <=> 3,5,7,9,11,13,15-Heptaoxo-octadecanoyl-[acp] + 7 CO2 + 7 CoA (R06637, EC 2.3.1.-). Catalysed by minimal PKS ketosynthase (KS/KS alpha): FGW37_04255, FGW37_16265; minimal PKS chain-length factor (CLF/KS beta): FGW37_04260, FGW37_16270; minimal PKS acyl carrier protein: FGW37_04265, FGW37_16275.
  Malonyl-CoA + Propanoyl-CoA => 3,5,7,9,11,13,15,17,19-Nonaoxo-henicosanoyl-[acp]. Propanoyl-CoA + 9 Malonyl-CoA + Acyl-carrier protein <=> 3,5,7,9,11,13,15,17,19-Nonaoxo-henicosanoyl-[acp] + 9 CO2 + 9 CoA (R06644, EC 2.3.1.-). Catalysed by minimal PKS ketosynthase (KS/KS alpha): FGW37_04255, FGW37_16265; minimal PKS chain-length factor (CLF/KS beta): FGW37_04260, FGW37_16270; minimal PKS acyl carrier protein: FGW37_04265, FGW37_16275.
  Links 7,9,12-Decaketide intermediate 4 and 7,9,12-Decaketide intermediate 5. 7,9,12-Decaketide intermediate 4 + NADPH + H+ <=> 7,9,12-Decaketide intermediate 5 + NADP+ (R09264, EC 1.1.1.-). Catalysed by ketoreductase: FGW37_04270, FGW37_16250.
  Butanoyl-CoA + Malonyl-CoA => 3,5,7,9,11,13,15,17,19-Nonaoxo-docosanoyl-[acp]. Butanoyl-CoA + 9 Malonyl-CoA + Acyl-carrier protein <=> 3,5,7,9,11,13,15,17,19-Nonaoxo-docosanoyl-[acp] + 9 CO2 + 9 CoA (R06645, EC 2.3.1.-). Catalysed by minimal PKS ketosynthase (KS/KS alpha): FGW37_04255, FGW37_16265; minimal PKS chain-length factor (CLF/KS beta): FGW37_04260, FGW37_16270; minimal PKS acyl carrier protein: FGW37_04265, FGW37_16275.

Modules complete in this genome:
  Type II polyketide backbone biosynthesis, acyl-CoA + malonyl-CoA => polyketide (M00778)
